A KEGG organism pathway
Organism: Salimicrobium jeotgali (Prokaryotes > Bacteria > Bacilli > Salimicrobium)
The steps and any description are KEGG's general ones. This genome's genes are matched to them by orthology.

Genes:
* AAV35_005540: tRNA-Met [K14230]
* AAV35_005550: tRNA-Met [K14230]
* AAV35_009900: tRNA-Met [K14230]
* AAV35_011660: tRNA-Met [K14230]
* AAV35_012440: tRNA-Met [K14230]
* AAV35_013375: tRNA-Met [K14230]
* AAV35_005380: molecular chaperone DnaK [K04043]
* AAV35_011560: chaperonin GroL [K04077; EC 5.6.1.7]

The pathway described above: Integrated stress response (ISR) signaling pathway - Salimicrobium jeotgali
KEGG pathway sje04156
Class: Cellular Processes > Cell growth and death
